Organism: Pseudogulbenkiania ferrooxidans 2002. Proteins placed by automatic annotation (unreviewed entries).

Member: tRNA (guanine(46)-N(7))-methyltransferase (EC 2.1.1.33). Genes: trmB (FuraDRAFT_0485, B9YZF0)
  guanosine(46) in tRNA + S-adenosyl-L-methionine = N(7)-methylguanosine(46) in tRNA + S-adenosyl-L-homocysteine [RHEA:42708]

Pathway: N(7)-methylguanine-tRNA biosynthesis (trna modification) in Pseudogulbenkiania ferrooxidans 2002.
